Regulon: Sobic.002G247800 targets
Species: Sorghum bicolor
Database: PlantRegMap
Method: promoter motif matches that lie in conserved elements or pass the FunTFBS conservation filter

Targets with a functional binding site (FunTFBS) (10):
Sobic.003G402400 Sobic.004G228400 Sobic.003G307100 Sobic.006G065000 Sobic.004G067850 Sobic.001G257300 Sobic.002G130500 Sobic.001G388300 Sobic.003G084600 Sobic.008G186000

Targets with a motif in a conserved element (25):
Sobic.001G070100, Sobic.003G368500, Sobic.001G266000, Sobic.009G225500, Sobic.006G075200, Sobic.004G349100, Sobic.004G141000, Sobic.001G286600, Sobic.003G334700, Sobic.001G328800, Sobic.004G097800, Sobic.009G170050, Sobic.003G103000, Sobic.003G112300, Sobic.004G254400, Sobic.010G265900, Sobic.007G085100, Sobic.009G168700, Sobic.002G116400, Sobic.003G208400, Sobic.006G014200, Sobic.004G268000, Sobic.006G166601, Sobic.002G287500, Sobic.001G542450
